Pathway: Basal transcription factors - Paenibacillus woosongensis
KEGG pathway pwn03022
Organism: Paenibacillus woosongensis (Prokaryotes > Bacteria > Bacilli > Paenibacillus)
Genes are placed on KEGG's reference pathway by orthology. The organism may not use every step.
Class: Genetic Information Processing > Transcription

[Genes]
QNH46_15550: helicase-associated domain-containing protein [K10843; EC 5.6.2.4]
QNH46_23115: ATP-dependent DNA helicase [K10844; EC 5.6.2.3]
